3-phenylpropanoate degradation in Xenorhabdus ishibashii

Class: Aromatic compound metabolism. Proteins placed by automatic annotation (unreviewed entries).

Member: acetaldehyde dehydrogenase (acetylating) (EC 1.2.1.10). Genes: mhpF (Xish_02219, A0A2D0KHX4)
  acetaldehyde + NAD(+) + CoA = acetyl-CoA + NADH + H(+) [RHEA:23288]
